Organism: Rufibacter ruber. Proteins placed by automatic annotation (unreviewed entries).

Sub-pathway: CDP-diacylglycerol from sn-glycerol 3-phosphate
Step 3 of 3: phosphatidate cytidylyltransferase (EC 2.7.7.41). Genes: FHS90_003240 (A0A839GI08)
  a 1,2-diacyl-sn-glycero-3-phosphate + CTP + H(+) = a CDP-1,2-diacyl-sn-glycerol + diphosphate [RHEA:16229]

Pathway: CDP-diacylglycerol biosynthesis (phospholipid metabolism) in Rufibacter ruber.
